Riboflavin biosynthesis in Engelhardtia mirabilis

Class: Cofactor biosynthesis. Proteins placed by automatic annotation (unreviewed entries).

Sub-pathway: 2-hydroxy-3-oxobutyl phosphate from D-ribulose 5-phosphate
Step 1 of 1: 3,4-dihydroxy-2-butanone-4-phosphate synthase (EC 4.1.99.12); GTP cyclohydrolase II (EC 3.5.4.25). Genes: ribBA (Pla133_50820, A0A518BSL8)
  D-ribulose 5-phosphate = (2S)-2-hydroxy-3-oxobutyl phosphate + formate + H(+) [RHEA:18457]
  GTP + 4 H2O = 2,5-diamino-6-hydroxy-4-(5-phosphoribosylamino)-pyrimidine + formate + 2 phosphate + 3 H(+) [RHEA:23704]

Sub-pathway: 5-amino-6-(D-ribitylamino)uracil from GTP
Step 2 of 4: diaminohydroxyphosphoribosylaminopyrimidine deaminase (EC 3.5.4.26); 5-amino-6-(5-phosphoribosylamino)uracil reductase (EC 1.1.1.193). Genes: ribD (Pla133_30630, A0A518BLW6)
  2,5-diamino-6-hydroxy-4-(5-phosphoribosylamino)-pyrimidine + H2O + H(+) = 5-amino-6-(5-phospho-D-ribosylamino)uracil + NH4(+) [RHEA:21868]
  5-amino-6-(5-phospho-D-ribitylamino)uracil + NADP(+) = 5-amino-6-(5-phospho-D-ribosylamino)uracil + NADPH + H(+) [RHEA:17845]

Sub-pathway: riboflavin from 2-hydroxy-3-oxobutyl phosphate and 5-amino-6-(D-ribitylamino)uracil
Step 1 of 2: 6,7-dimethyl-8-ribityllumazine synthase (EC 2.5.1.78). Genes: ribH (Pla133_41560, A0A518BQ03)
  (2S)-2-hydroxy-3-oxobutyl phosphate + 5-amino-6-(D-ribitylamino)uracil = 6,7-dimethyl-8-(1-D-ribityl)lumazine + phosphate + 2 H2O + H(+) [RHEA:26152]
